One subsystem of Gut microbiome atlas model msp_0749, a genome-scale metabolic model of unclassified Sutterella (metagenomic species pangenome msp_0749): 6 reactions.
The model file names no subsystems; reactions are grouped by the subsystem or pathway that their identifiers have in BiGG, VMH, KEGG or MetaCyc, so a group may be only a fragment of its pathway.

1. ATP:D-glucose 6-phosphotransferase, EC 2.7.1.1, 2.7.1.2
   ATP + D-Glucose → ADP + D-glucose-6-phosphate  (cytosol)

2. 1D-myo-Inositol 3-phosphate phosphahydrolase, EC 3.1.3.25
   H2O + Inositol 3-phosphate → Phosphate + H+ + L-Inositol  (cytosol)

3. dTTP:alpha-D-glucose-1-phosphate thymidylyltransferase, EC 2.7.7.24, 2.7.7.33
   Glucose-1-phosphate + TTP ⇌ PPi + dTDPglucose  (cytosol)

4. dTDPglucose 4,6-hydro-lyase, EC 4.2.1.46
   dTDPglucose → H2O + dTDP-4-oxo-6-deoxy-D-glucose  (cytosol)

5. dTDP-4-dehydro-6-deoxy-D-glucose 3,5-epimerase, EC 5.1.3.13
   dTDP-4-oxo-6-deoxy-D-glucose ⇌ dTDP-4-oxo-L-rhamnose  (cytosol)

6. dTDP-6-deoxy-L-mannose:NADP+ 4-oxidoreductase, EC 1.1.1.133
   NADPH + H+ + dTDP-4-oxo-L-rhamnose → NADP + dTDP-rhamnose  (cytosol)

Subsystem: Streptomycin biosynthesis